Leucine biosynthesis

Organism: Vigna angularis
Source: Plant Reactome R-VAN-1119540; GO: L-leucine biosynthetic process (GO:0009098)

Inferred computationally, by protein orthology, from the curated rice pathway; names of forms and residue numbers follow that pathway's proteins.

Part of: Amino acid biosynthesis

Steps, following the curated links (steps without a link are placed after those that make their inputs):

(1) 2-isopropylmalate synthase
KIV + Ac-CoA + H2O => 2-isopropylmalate + CoA-SH
Compartment: cytosol
Enzyme or catalyst: Homologues of 2-isopropylmalate synthase B (LOC_OS11G04670.1), 2-isopropylmalate synthase activity (EC 2.3.3.13)
Where:
  KIV = 3-methyl-2-oxobutanoate
  Ac-CoA = acetyl-CoA(4-)
  2-isopropylmalate = (2S)-2-isopropylmalate(2-)
  CoA-SH = coenzyme A(4-)
  Homologues of 2-isopropylmalate synthase B (LOC_OS11G04670.1) = any of LOC108326177, LR48_Vigan03g169000, LOC108328737
Follows, from another pathway: dihydroxy-acid dehydratase (in Valine biosynthesis)
Followed by: step 2

(2) 3-isopropylmalate dehydratase
2-isopropylmalate => 3-isopropylmalate
Compartment: cytosol
Enzyme or catalyst: 3-isopropylmalate dehydratase, 3-isopropylmalate dehydratase activity (EC 4.2.1.33)
Where:
  3-isopropylmalate = (2R,3S)-3-isopropylmalate(2-)
  3-isopropylmalate dehydratase = any of LR48_Vigan499s005200, Homologues of 3-isopropylmalate dehydratase large subunit 2 (LOC_OS02G03260.1), LOC108320688
  Homologues of 3-isopropylmalate dehydratase large subunit 2 (LOC_OS02G03260.1) = any of LR48_Vigan02g064500, LR48_Vigan09g108800
Followed by: step 3

(3) 3-isopropylmalate dehydrogenase
3-isopropylmalate + NAD+ => 2-isopropyl-3-oxosuccinate + NADH + H+
Compartment: cytosol
Enzyme or catalyst: 3-isopropylmalate dehydrogenase [mitochondrial matrix], 3-isopropylmalate dehydrogenase activity (EC 1.1.1.85)
Where:
  2-isopropyl-3-oxosuccinate = (2S)-2-isopropyl-3-oxosuccinate(2-)
  3-isopropylmalate dehydrogenase = any of Homologues of IDH (NAD) r2 (LOC_OS04G40310.1, LOC108326454
  Homologues of IDH (NAD) r2 (LOC_OS04G40310.1 = any of LOC108322751, LR48_Vigan01g170800, LR48_Vigan06g054800, LR48_Vigan06g054700

(4) Branched-chain amino acid aminotransferase
KIC + L-Glu => L-Leu + 2OG
Compartment: cytosol
Enzyme or catalyst: LOC108335980, branched-chain-amino-acid:2-oxoglutarate transaminase activity (EC 2.6.1.42)
Where:
  KIC = 4-methyl-2-oxopentanoate
  L-Glu = L-glutamate(1-)
  L-Leu = L-leucine zwitterion
  2OG = 2-oxoglutarate(2-)

Members (13): LOC108320688, LOC108322751, LOC108326177, LOC108326454, LOC108328737, LOC108335980, LR48_Vigan01g170800, LR48_Vigan02g064500, LR48_Vigan03g169000, LR48_Vigan06g054700, LR48_Vigan06g054800, LR48_Vigan09g108800, LR48_Vigan499s005200